Organism: Microbispora catharanthi. Proteins placed by automatic annotation (unreviewed entries).

Member: cytochrome-c oxidase (EC 7.1.1.9). Genes: ctaD (FH610_029030, A0A5N6BN12), ctaD (FH610_003845, A0A5N6C3Q5)
  4 Fe(II)-[cytochrome c] + O2 + 8 H(+)(in) = 4 Fe(III)-[cytochrome c] + 2 H2O + 4 H(+)(out) [RHEA:11436]

Pathway: oxidative phosphorylation (energy metabolism) in Microbispora catharanthi.
